EMBL GEMs Wenxinia saemankumensis DSM 100565: Threonine and Lysine Metabolism
Organism: Wenxinia saemankumensis DSM 100565
12 reactions and 17 genes.
The model file names no subsystems; reactions are grouped by the subsystem or pathway that their identifiers have in BiGG, VMH, KEGG or MetaCyc, so a group may be only a fragment of its pathway.

1. Aspartate kinase, EC 2.7.2.4
   L-Aspartate + ATP <-> 4-Phospho-L-aspartate + ADP  (cytosol)
   Genes: WP_073332561.1

2. Aspartate-semialdehyde dehydrogenase, EC 1.2.1.11
   L-Aspartate 4-semialdehyde + Nicotinamide adenine dinucleotide phosphate + Phosphate <-> 4-Phospho-L-aspartate + H+ + Nicotinamide adenine dinucleotide phosphate - reduced  (cytosol)
   Genes: WP_073328506.1

3. L-allo-threonine dehydrogenase, EC 1.1.1.381
   L-Allo-threonine + Nicotinamide adenine dinucleotide phosphate <-> L-2-Amino-3-oxobutanoate + H+ + Nicotinamide adenine dinucleotide phosphate - reduced  (cytosol)
   Genes: WP_073332729.1

4. Homoserine dehydrogenase (NADPH), EC 1.1.1.3
   L-Homoserine + Nicotinamide adenine dinucleotide phosphate <-> L-Aspartate 4-semialdehyde + H+ + Nicotinamide adenine dinucleotide phosphate - reduced  (cytosol)
   Genes: WP_073332680.1

5. Dihydrodipicolinate synthase
   L-Aspartate 4-semialdehyde + Pyruvate -> 2,3-Dihydrodipicolinate + H+ + 2 H2O  (cytosol)
   Genes: WP_073326465.1 or WP_073327431.1 or WP_073329645.1

6. Dihydrodipicolinate reductase (NADPH), EC 1.3.1.26
   2,3-Dihydrodipicolinate + H+ + Nicotinamide adenine dinucleotide phosphate - reduced -> Nicotinamide adenine dinucleotide phosphate + 2,3,4,5-Tetrahydrodipicolinate  (cytosol)
   Genes: WP_073329132.1

7. Tetrahydrodipicolinate succinylase, EC 2.3.1.117
   H2O + Succinyl-CoA + 2,3,4,5-Tetrahydrodipicolinate -> Coenzyme A + N-Succinyl-2-L-amino-6-oxoheptanedioate  (cytosol)
   Genes: WP_073330303.1 or WP_073334220.1

8. Succinyldiaminopimelate transaminase, EC 2.6.1.17
   2-Oxoglutarate + N-Succinyl-LL-2,6-diaminoheptanedioate <-> L-Glutamate + N-Succinyl-2-L-amino-6-oxoheptanedioate  (cytosol)
   Genes: WP_073326818.1 or WP_073331066.1

9. Succinyl-diaminopimelate desuccinylase, EC 3.5.1.18
   H2O + N-Succinyl-LL-2,6-diaminoheptanedioate -> LL-2,6-Diaminoheptanedioate + Succinate  (cytosol)
   Genes: WP_073328371.1 or WP_083601093.1

10. Diaminopimelate epimerase, EC 5.1.1.7
   LL-2,6-Diaminoheptanedioate <-> Meso-2,6-Diaminoheptanedioate  (cytosol)
   Genes: WP_083601390.1

11. Diaminopimelate decarboxylase, EC 4.1.1.20
   Meso-2,6-Diaminoheptanedioate + H+ -> CO2 + L-Lysine  (cytosol)
   Genes: WP_073326717.1

12. Threonine synthase, EC 4.2.3.1
   H2O + O-Phospho-L-homoserine -> Phosphate + L-Threonine  (cytosol)
   Genes: WP_073332491.1

Genes: WP_073328506.1, WP_073332561.1, WP_073332729.1, WP_073326717.1, WP_083601390.1, WP_073329132.1, WP_073326465.1, WP_073327431.1, WP_073329645.1, WP_073332680.1, WP_073328371.1, WP_083601093.1, WP_073326818.1, WP_073331066.1, WP_073330303.1, WP_073334220.1, WP_073332491.1